Pathway: Porphyrin metabolism - Paludihabitans sp. MB14-C6
KEGG pathway palm00860
Organism: Paludihabitans sp. MB14-C6 (Prokaryotes > Bacteria > Clostridia > Paludihabitans)
Genes are placed on KEGG's reference pathway by orthology. The organism may not use every step.
Class: Metabolism > Metabolism of cofactors and vitamins

[Cobalamin biosynthesis, anaerobic, uroporphyrinogen III => sirohydrochlorin => cobyrinate a,c-diamide (module M00924, partly present)]
(1) Uroporphyrinogen III => Precorrin 2. 2 S-Adenosyl-L-methionine + Uroporphyrinogen III <=> 2 S-Adenosyl-L-homocysteine + Precorrin 2 (R03194, EC 2.1.1.107). Catalysed by uroporphyrinogen III methyltransferase / synthase: cobA (RBG61_08500).
(2) Precorrin 2 => Sirohydrochlorin. Reaction R03947. No gene is listed for this step.
(3) Sirohydrochlorin => Cobalt-sirohydrochlorin. Reaction R05807. No gene is listed for this step.
(4) Cobalt-sirohydrochlorin => Cobalt-factor III. Cobalt-sirohydrochlorin + S-Adenosyl-L-methionine <=> Cobalt-factor III + S-Adenosyl-L-homocysteine (R05808, EC 2.1.1.151). Catalysed by precorrin-2/cobalt-factor-2 C20-methyltransferase: cobI (RBG61_08465).
(5) Cobalt-factor III => Cobalt-precorrin 4. S-Adenosyl-L-methionine + Cobalt-factor III + Reduced acceptor <=> S-Adenosyl-L-homocysteine + Cobalt-precorrin 4 + Acceptor (R11580, EC 2.1.1.272). Catalysed by precorrin-3B C17-methyltransferase / cobalt-factor III methyltransferase: cobJ (RBG61_08485).
(6) Cobalt-precorrin 4 => Cobalt-precorrin 5A. Cobalt-precorrin 4 + S-Adenosyl-L-methionine <=> Cobalt-precorrin 5A + S-Adenosyl-L-homocysteine (R05810, EC 2.1.1.271). Catalysed by precorrin-4/cobalt-precorrin-4 C11-methyltransferase: cobM (RBG61_08470).
(7) Cobalt-precorrin 5A => Cobalt-precorrin 5B. Cobalt-precorrin 5A + H2O <=> Cobalt-precorrin 5B + Acetaldehyde (R07772, EC 3.7.1.12). Catalysed by cobalt-precorrin 5A hydrolase: RBG61_08475.
(8) Cobalt-precorrin 5B => Cobalt-precorrin 6. Cobalt-precorrin 5B + S-Adenosyl-L-methionine <=> Cobalt-precorrin 6 + S-Adenosyl-L-homocysteine (R07773, EC 2.1.1.195). Catalysed by cobalt-precorrin-5B (C1)-methyltransferase: cbiD (RBG61_08460).
(9) Cobalt-precorrin 6 => Cobalt-dihydro-precorrin 6. Cobalt-precorrin 6 + NADH + H+ <=> Cobalt-dihydro-precorrin 6 + NAD+ (R05812, EC 1.3.1.106). Catalysed by precorrin-6A/cobalt-precorrin-6A reductase: cobK (RBG61_08490).
(10) Cobalt-dihydro-precorrin 6 => Cobalt-precorrin 7. Cobalt-dihydro-precorrin 6 + S-Adenosyl-L-methionine <=> Cobalt-precorrin 7 + S-Adenosyl-L-homocysteine + CO2 (R07774, EC 2.1.1.196). Catalysed by precorrin-6B C5,15-methyltransferase / cobalt-precorrin-6B C5,C15-methyltransferase: cbiE (RBG61_08520).
(11) Cobalt-precorrin 7 => Cobalt-precorrin 8. Cobalt-precorrin 7 + S-Adenosyl-L-methionine <=> Cobalt-precorrin 8 + S-Adenosyl-L-homocysteine (R07775, EC 2.1.1.289). Catalysed by precorrin-6B C5,15-methyltransferase / cobalt-precorrin-6B C5,C15-methyltransferase: cbiE.
(12) Cobalt-precorrin 8 <=> Cobyrinate (R05814, EC 5.4.99.60). Catalysed by precorrin-8X/cobalt-precorrin-8 methylmutase: RBG61_08580.
(13) Cobyrinate => Cob(II)yrinate a,c diamide. Cobyrinate + 2 L-Glutamine + 2 ATP + 2 H2O <=> Cob(II)yrinate a,c diamide + 2 L-Glutamate + 2 ADP + 2 Orthophosphate (R05815, EC 6.3.5.11). Catalysed by cobyrinic acid a,c-diamide synthase: RBG61_08525.

[Cobalamin biosynthesis, cobyrinate a,c-diamide => cobalamin (module M00122, partly present)]
(1) Cob(II)yrinate a,c diamide => Adenosyl cobyrinate a,c diamide. 2 ATP + 2 Cob(II)yrinate a,c diamide + [Reduced NADPH---hemoprotein reductase] <=> 2 Triphosphate + 2 Adenosyl cobyrinate a,c diamide + [Oxidized NADPH---hemoprotein reductase] (R12184, EC 2.5.1.17). Catalysed by cob(I)alamin adenosyltransferase: RBG61_08575.
(2) Adenosyl cobyrinate a,c diamide => Adenosyl cobyrinate hexaamide. Adenosyl cobyrinate a,c diamide + 4 L-Glutamine + 4 ATP + 4 H2O <=> Adenosyl cobyrinate hexaamide + 4 L-Glutamate + 4 Orthophosphate + 4 ADP (R05225, EC 6.3.5.10). Catalysed by adenosylcobyric acid synthase: RBG61_08570.
(3) Adenosyl cobyrinate hexaamide => Adenosyl cobinamide. ATP + Adenosyl cobyrinate hexaamide + (R)-1-Aminopropan-2-ol <=> ADP + Orthophosphate + Adenosyl cobinamide (R07302, EC 6.3.1.10). Catalysed by adenosylcobinamide-phosphate synthase: cbiB (RBG61_08555).
(4) Adenosyl cobinamide => Adenosyl cobinamide phosphate. Adenosyl cobinamide + ATP <=> Adenosyl cobinamide phosphate + ADP (R05221, EC 2.7.1.156). Catalysed by adenosylcobinamide kinase / adenosylcobinamide-phosphate guanylyltransferase: RBG61_08535. Alternatively: Adenosyl cobinamide + GTP <=> Adenosyl cobinamide phosphate + GDP (R06558, EC 2.7.1.156). Catalysed by adenosylcobinamide kinase / adenosylcobinamide-phosphate guanylyltransferase: RBG61_08535.
- Alternative to steps 3-4: Adenosyl cobyrinate hexaamide => Adenosyl cobinamide phosphate. Adenosyl cobyrinate hexaamide + D-1-Aminopropan-2-ol O-phosphate + ATP <=> Adenosyl cobinamide phosphate + ADP + Orthophosphate (R06529, EC 6.3.1.10). Catalysed by adenosylcobinamide-phosphate synthase: cbiB.
(5) Adenosyl cobinamide phosphate => Adenosine-GDP-cobinamide. Adenosyl cobinamide phosphate + GTP <=> Adenosine-GDP-cobinamide + Diphosphate (R05222, EC 2.7.7.62). Catalysed by adenosylcobinamide kinase / adenosylcobinamide-phosphate guanylyltransferase: RBG61_08535.
(6) New starting compound: Dimethylbenzimidazole => N1-(5-Phospho-alpha-D-ribosyl)-5,6-dimethylbenzimidazole. Nicotinate D-ribonucleotide + Dimethylbenzimidazole <=> Nicotinate + N1-(5-Phospho-alpha-D-ribosyl)-5,6-dimethylbenzimidazole + H+ (R04148, EC 2.4.2.21). Catalysed by nicotinate-nucleotide--dimethylbenzimidazole phosphoribosyltransferase: cobT (RBG61_08530).
(7) N1-(5-Phospho-alpha-D-ribosyl)-5,6-dimethylbenzimidazole => alpha-Ribazole. Reaction R04594. No gene is listed for this step.
(8) Adenosine-GDP-cobinamide + alpha-Ribazole => Cobamide coenzyme. Cobamide coenzyme + GMP <=> Adenosine-GDP-cobinamide + alpha-Ribazole (R05223, EC 2.7.8.26). Catalysed by adenosylcobinamide-GDP ribazoletransferase: RBG61_08540.

[Heme biosynthesis, plants and bacteria, glutamate => heme (module M00121, partly present)]
(1) L-Glutamate => L-Glutamyl-tRNA(Glu). tRNA(Glu) + L-Glutamate + ATP <=> L-Glutamyl-tRNA(Glu) + Diphosphate + AMP (R05578, EC 6.1.1.17). Catalysed by glutamyl-tRNA synthetase: gltX (RBG61_00910).
(2) L-Glutamyl-tRNA(Glu) => (S)-4-Amino-5-oxopentanoate. L-Glutamyl-tRNA(Glu) + NADPH + H+ <=> (S)-4-Amino-5-oxopentanoate + tRNA(Glu) + NADP+ (R04109, EC 1.2.1.70). Catalysed by glutamyl-tRNA reductase: RBG61_08480.
(3) (S)-4-Amino-5-oxopentanoate => 5-Aminolevulinate. 5-Aminolevulinate <=> (S)-4-Amino-5-oxopentanoate (R02272, EC 5.4.3.8). Catalysed by glutamate-1-semialdehyde 2,1-aminomutase: hemL (RBG61_08510).
(4) 5-Aminolevulinate => Porphobilinogen. 2 5-Aminolevulinate <=> Porphobilinogen + 2 H2O (R00036, EC 4.2.1.24). Catalysed by porphobilinogen synthase: hemB (RBG61_08505).
(5) Porphobilinogen => Hydroxymethylbilane. 4 Porphobilinogen + H2O <=> Hydroxymethylbilane + 4 Ammonia (R00084, EC 2.5.1.61). Catalysed by hydroxymethylbilane synthase: hemC (RBG61_08495).
(6) Hydroxymethylbilane => Uroporphyrinogen III. Hydroxymethylbilane <=> Uroporphyrinogen III + H2O (R03165, EC 4.2.1.75). Catalysed by uroporphyrinogen III methyltransferase / synthase: cobA.
(7) Uroporphyrinogen III => Coproporphyrinogen III. Uroporphyrinogen III <=> Coproporphyrinogen III + 4 CO2 (R03197, EC 4.1.1.37). Catalysed by uroporphyrinogen decarboxylase: RBG61_02370, RBG61_02665, RBG61_12565.
(8) Coproporphyrinogen III => Protoporphyrinogen IX. Reaction R03220 or R06895. No gene is listed for this step.
(9) Protoporphyrinogen IX => Protoporphyrin. Protoporphyrinogen IX + 3 Quinone <=> Protoporphyrin + 3 Hydroquinone (R09489, EC 1.3.5.3). Catalysed by menaquinone-dependent protoporphyrinogen oxidase: RBG61_08695.
(10) Protoporphyrin => Heme. Reaction R00310. No gene is listed for this step.

[Cobalamin biosynthesis, aerobic, uroporphyrinogen III => precorrin 2 => cobyrinate a,c-diamide (module M00925, partly present)]
(1) Uroporphyrinogen III => Precorrin 2. Reaction R03194 (cobA), as in step 1 of module M00924.
(2) Precorrin 2 => Precorrin 3A. S-Adenosyl-L-methionine + Precorrin 2 <=> S-Adenosyl-L-homocysteine + Precorrin 3A + H+ (R03948, EC 2.1.1.130). Catalysed by precorrin-2/cobalt-factor-2 C20-methyltransferase: cobI.
(3) Precorrin 3A => Precorrin 3B. Reaction R05217. No gene is listed for this step.
(4) Precorrin 3B => Precorrin 4. S-Adenosyl-L-methionine + Precorrin 3B <=> S-Adenosyl-L-homocysteine + Precorrin 4 (R05180, EC 2.1.1.131). Catalysed by precorrin-3B C17-methyltransferase / cobalt-factor III methyltransferase: cobJ.
(5) Precorrin 4 => Precorrin 5. S-Adenosyl-L-methionine + Precorrin 4 <=> S-Adenosyl-L-homocysteine + Precorrin 5 (R05181, EC 2.1.1.133). Catalysed by precorrin-4/cobalt-precorrin-4 C11-methyltransferase: cobM.
(6) Precorrin 5 => Precorrin 6X. Reaction R05219. No gene is listed for this step.
(7) Precorrin 6X => Precorrin 6Y. Precorrin 6Y + NADP+ <=> Precorrin 6X + NADPH + H+ (R05150, EC 1.3.1.54). Catalysed by precorrin-6A/cobalt-precorrin-6A reductase: cobK.
(8) Precorrin 6Y => Precorrin 8X. 2 S-Adenosyl-L-methionine + Precorrin 6Y <=> 2 S-Adenosyl-L-homocysteine + Precorrin 8X + CO2 (R05149, EC 2.1.1.132). Catalysed by precorrin-6B C5,15-methyltransferase / cobalt-precorrin-6B C5,C15-methyltransferase: cbiE.
(9) Precorrin 8X <=> Hydrogenobyrinate (R05177, EC 5.4.99.61). Catalysed by precorrin-8X/cobalt-precorrin-8 methylmutase: RBG61_08580.
(10) Hydrogenobyrinate => Hydrogenobyrinate a,c diamide. Hydrogenobyrinate + 2 L-Glutamine + 2 ATP + 2 H2O <=> Hydrogenobyrinate a,c diamide + 2 Orthophosphate + 2 L-Glutamate + 2 ADP (R05224, EC 6.3.5.9). Catalysed by cobyrinic acid a,c-diamide synthase: RBG61_08525.
(11) Hydrogenobyrinate a,c diamide => Cob(II)yrinate a,c diamide. Reaction R05227. No gene is listed for this step.

[Further reactions]
- Cob(I)yrinate a,c diamide => Adenosyl cobyrinate a,c diamide. Cob(I)yrinate a,c diamide + ATP <=> Adenosyl cobyrinate a,c diamide + Triphosphate (R05220, EC 2.5.1.17). Catalysed by cob(I)alamin adenosyltransferase: RBG61_08575.
- Uroporphyrinogen I => Coproporphyrinogen I. Uroporphyrinogen I <=> Coproporphyrinogen I + 4 CO2 (R04972, EC 4.1.1.37). Catalysed by uroporphyrinogen decarboxylase: RBG61_02370, RBG61_02665, RBG61_12565.
- Protoporphyrin => Magnesium protoporphyrin. ATP + Protoporphyrin + Magnesium cation + H2O <=> ADP + Orthophosphate + Magnesium protoporphyrin + 2 H+ (R03877, EC 6.6.1.1). Catalysed by magnesium chelatase subunit H: bchH (RBG61_00330); magnesium chelatase subunit D: RBG61_00340; magnesium chelatase subunit I: RBG61_00335.
- Cob(I)alamin => Cobamide coenzyme. ATP + Cob(I)alamin <=> Triphosphate + Cobamide coenzyme (R01492, EC 2.5.1.17). Catalysed by cob(I)alamin adenosyltransferase: RBG61_08575.
- Cobinamide => Adenosyl cobinamide. ATP + Cobinamide <=> Triphosphate + Adenosyl cobinamide (R07268, EC 2.5.1.17). Catalysed by cob(I)alamin adenosyltransferase: RBG61_08575.
